Organism: Hydrocarboniphaga effusa AP103. Proteins placed by automatic annotation (unreviewed entries).

Sub-pathway: thiamine phosphate from 4-amino-2-methyl-5-diphosphomethylpyrimidine and 4-methyl-5-(2-phosphoethyl)-thiazole
Step 1 of 1: thiamine phosphate synthase (EC 2.5.1.3). Genes: WQQ_17720 (I8TCH3)
  2-[(2R,5Z)-2-carboxy-4-methylthiazol-5(2H)-ylidene]ethyl phosphate + 4-amino-2-methyl-5-(diphosphooxymethyl)pyrimidine + 2 H(+) = thiamine phosphate + CO2 + diphosphate [RHEA:47844]
  2-(2-carboxy-4-methylthiazol-5-yl)ethyl phosphate + 4-amino-2-methyl-5-(diphosphooxymethyl)pyrimidine + 2 H(+) = thiamine phosphate + CO2 + diphosphate [RHEA:47848]
  4-methyl-5-(2-phosphooxyethyl)-thiazole + 4-amino-2-methyl-5-(diphosphooxymethyl)pyrimidine + H(+) = thiamine phosphate + diphosphate [RHEA:22328]

Sub-pathway: thiamine diphosphate from thiamine phosphate
Step 1 of 1: thiamine-phosphate kinase (EC 2.7.4.16). Genes: thiL (WQQ_30650, I8T700)
  thiamine phosphate + ATP = thiamine diphosphate + ADP [RHEA:15913]

Not placed at a step:
Member: phosphomethylpyrimidine synthase (EC 4.1.99.17). Genes: thiC (WQQ_34270, I8T7A5)
  5-amino-1-(5-phospho-beta-D-ribosyl)imidazole + S-adenosyl-L-methionine = 4-amino-2-methyl-5-(phosphooxymethyl)pyrimidine + CO + 5'-deoxyadenosine + formate + L-methionine + 3 H(+) [RHEA:24840]
Member: thiazole synthase (EC 2.8.1.10). Genes: thiG (WQQ_24550, I8T562)
  [ThiS sulfur-carrier protein]-C-terminal-Gly-aminoethanethioate + 2-iminoacetate + 1-deoxy-D-xylulose 5-phosphate = [ThiS sulfur-carrier protein]-C-terminal Gly-Gly + 2-[(2R,5Z)-2-carboxy-4-methylthiazol-5(2H)-ylidene]ethyl phosphate + 2 H2O + H(+) [RHEA:26297]
Other members. Genes: WQQ_32990 (I7ZDE2), WQQ_16140 (I7ZID8)

Pathway: thiamine diphosphate biosynthesis (cofactor biosynthesis) in Hydrocarboniphaga effusa AP103.
